Glycolysis / Gluconeogenesis - Planococcus shixiaomingii
KEGG pathway pshx00010
Organism: Planococcus shixiaomingii (Prokaryotes > Bacteria > Bacilli > Planococcus)
The steps and any description are KEGG's general ones. This genome's genes are matched to them by orthology.
Only part of this genome's gene assignments is listed here.
Class: Metabolism > Carbohydrate metabolism

[Glycolysis (Embden-Meyerhof pathway), glucose => pyruvate (module M00001, complete in this genome)]
1. alpha-D-Glucose => alpha-D-Glucose 6-phosphate. ATP + alpha-D-Glucose <=> ADP + alpha-D-Glucose 6-phosphate (R01786, EC 2.7.1.2). Catalysed by glucokinase: QWY21_04950.
2. alpha-D-Glucose 6-phosphate <=> D-Fructose 6-phosphate (R13199, EC 5.3.1.9). Catalysed by glucose-6-phosphate isomerase: QWY21_14065.
3. D-Fructose 6-phosphate => D-Fructose 1,6-bisphosphate. ATP + D-Fructose 6-phosphate <=> ADP + D-Fructose 1,6-bisphosphate (R00756, EC 2.7.1.11). Catalysed by 6-phosphofructokinase 1: pfkA (QWY21_07410).
4. D-Fructose 1,6-bisphosphate <=> Glycerone phosphate + D-Glyceraldehyde 3-phosphate (R01068, EC 4.1.2.13). Catalysed by fructose-bisphosphate aldolase, class I: QWY21_04205; fructose-bisphosphate aldolase, class II: QWY21_15660.
5. Glycerone phosphate <=> D-Glyceraldehyde 3-phosphate. D-Glyceraldehyde 3-phosphate <=> Glycerone phosphate (R01015, EC 5.3.1.1). Catalysed by triosephosphate isomerase (TIM): tpiA (QWY21_06225).
6. D-Glyceraldehyde 3-phosphate <=> 3-Phospho-D-glyceroyl phosphate. D-Glyceraldehyde 3-phosphate + Orthophosphate + NAD+ <=> 3-Phospho-D-glyceroyl phosphate + NADH + H+ (R01061, EC 1.2.1.12, 1.2.1.59). Catalysed by glyceraldehyde 3-phosphate dehydrogenase (phosphorylating): gap (QWY21_06215); glyceraldehyde-3-phosphate dehydrogenase (NAD(P)+) (phosphorylating): QWY21_07475. Alternatively: D-Glyceraldehyde 3-phosphate + Orthophosphate + NADP+ <=> 3-Phospho-D-glyceroyl phosphate + NADPH + H+ (R01063, EC 1.2.1.59). Catalysed by glyceraldehyde-3-phosphate dehydrogenase (NAD(P)+) (phosphorylating): QWY21_07475.
7. 3-Phospho-D-glyceroyl phosphate <=> 3-Phospho-D-glycerate. ATP + 3-Phospho-D-glycerate <=> ADP + 3-Phospho-D-glyceroyl phosphate (R01512, EC 2.7.2.3). Catalysed by phosphoglycerate kinase: QWY21_06220.
8. 3-Phospho-D-glycerate <=> 2-Phospho-D-glycerate. 2-Phospho-D-glycerate <=> 3-Phospho-D-glycerate (R01518, EC 5.4.2.11, 5.4.2.12). Catalysed by 2,3-bisphosphoglycerate-dependent phosphoglycerate mutase: QWY21_01115, QWY21_16715; 2,3-bisphosphoglycerate-independent phosphoglycerate mutase: gpmI (QWY21_06230).
9. 2-Phospho-D-glycerate <=> Phosphoenolpyruvate. 2-Phospho-D-glycerate <=> Phosphoenolpyruvate + H2O (R00658, EC 4.2.1.11). Catalysed by enolase 1/2/3: eno (QWY21_06235).
10. Phosphoenolpyruvate => Pyruvate. ATP + Pyruvate <=> ADP + Phosphoenolpyruvate (R00200, EC 2.7.1.40). Catalysed by pyruvate kinase: pyk (QWY21_07415).

[Gluconeogenesis, oxaloacetate => fructose-6P (module M00003, complete in this genome)]
1. Oxaloacetate => Phosphoenolpyruvate. ATP + Oxaloacetate <=> ADP + Phosphoenolpyruvate + CO2 (R00341, EC 4.1.1.49). Catalysed by phosphoenolpyruvate carboxykinase (ATP): pckA (QWY21_06970).
2. Phosphoenolpyruvate <=> 2-Phospho-D-glycerate. Reaction R00658 (eno), as in step 9 of module M00001.
3. 2-Phospho-D-glycerate <=> 3-Phospho-D-glycerate. Reaction R01518 (QWY21_01115, QWY21_16715, gpmI), as in step 8 of module M00001.
4. 3-Phospho-D-glycerate <=> 3-Phospho-D-glyceroyl phosphate. Reaction R01512 (QWY21_06220), as in step 7 of module M00001.
5. 3-Phospho-D-glyceroyl phosphate <=> D-Glyceraldehyde 3-phosphate. Reaction R01061 (gap, QWY21_07475), as in step 6 of module M00001. Alternatively: Reaction R01063 (QWY21_07475), as in step 6 of module M00001.
6. D-Glyceraldehyde 3-phosphate <=> Glycerone phosphate. Reaction R01015 (tpiA), as in step 5 of module M00001.
7. Glycerone phosphate + D-Glyceraldehyde 3-phosphate <=> D-Fructose 1,6-bisphosphate. Reaction R01068 (QWY21_04205, QWY21_15660), as in step 4 of module M00001.
8. D-Fructose 1,6-bisphosphate => D-Fructose 6-phosphate. D-Fructose 1,6-bisphosphate + H2O <=> D-Fructose 6-phosphate + Orthophosphate (R00762, EC 3.1.3.11). Catalysed by fructose-1,6-bisphosphatase II: glpX (QWY21_15645); fructose-1,6-bisphosphatase III: QWY21_09725.

[Pyruvate oxidation, pyruvate => acetyl-CoA (module M00307, complete in this genome)]
1. Pyruvate + Thiamin diphosphate => 2-(alpha-Hydroxyethyl)thiamine diphosphate. Pyruvate + Thiamin diphosphate <=> 2-(alpha-Hydroxyethyl)thiamine diphosphate + CO2 (R00014, EC 1.2.4.1). Catalysed by pyruvate dehydrogenase E1 component subunit alpha: pdhA (QWY21_13365); pyruvate dehydrogenase E1 component subunit beta: QWY21_13360.
2. 2-(alpha-Hydroxyethyl)thiamine diphosphate + Enzyme N6-(lipoyl)lysine <=> [Dihydrolipoyllysine-residue acetyltransferase] S-acetyldihydrolipoyllysine + Thiamin diphosphate (R03270, EC 1.2.4.1). Catalysed by pyruvate dehydrogenase E1 component subunit alpha: pdhA; pyruvate dehydrogenase E1 component subunit beta: QWY21_13360.
3. [Dihydrolipoyllysine-residue acetyltransferase] S-acetyldihydrolipoyllysine <=> Acetyl-CoA + Enzyme N6-(dihydrolipoyl)lysine. Acetyl-CoA + Enzyme N6-(dihydrolipoyl)lysine <=> CoA + [Dihydrolipoyllysine-residue acetyltransferase] S-acetyldihydrolipoyllysine (R02569, EC 2.3.1.12). Catalysed by pyruvate dehydrogenase E2 component (dihydrolipoyllysine-residue acetyltransferase): QWY21_12160, QWY21_13355.
  Alternative to steps 1-3: Pyruvate => Acetyl-CoA. Pyruvate + CoA + NAD+ <=> Acetyl-CoA + CO2 + NADH + H+ (R00209, EC 1.2.1.104). Catalysed by pyruvate dehydrogenase E1 component subunit alpha: pdhA; pyruvate dehydrogenase E1 component subunit beta: QWY21_13360; dihydrolipoyl dehydrogenase: lpdA (QWY21_08690), lpdA (QWY21_12155), lpdA (QWY21_13350); pyruvate dehydrogenase E2 component (dihydrolipoyllysine-residue acetyltransferase): QWY21_12160, QWY21_13355.
4. Enzyme N6-(dihydrolipoyl)lysine <=> Enzyme N6-(lipoyl)lysine. Enzyme N6-(dihydrolipoyl)lysine + NAD+ <=> Enzyme N6-(lipoyl)lysine + NADH + H+ (R07618, EC 1.8.1.4). Catalysed by dihydrolipoyl dehydrogenase: lpdA.

[Further reactions]
  alpha-D-Glucose <=> beta-D-Glucose (R01602, EC 5.1.3.3). Catalysed by aldose 1-epimerase: QWY21_18990.
  beta-D-Glucose => beta-D-Glucose 6-phosphate. ATP + beta-D-Glucose <=> ADP + beta-D-Glucose 6-phosphate (R01600, EC 2.7.1.2). Catalysed by glucokinase: QWY21_04950.
  alpha-D-Glucose 6-phosphate <=> beta-D-Glucose 6-phosphate (R02739, EC 5.3.1.9). Catalysed by glucose-6-phosphate isomerase: QWY21_14065.
  alpha-D-Glucose 6-phosphate <=> beta-D-Fructose 6-phosphate (R02740, EC 5.3.1.9). Catalysed by glucose-6-phosphate isomerase: QWY21_14065.
  Acetate => Acetyl-CoA. ATP + Acetate + CoA <=> AMP + Diphosphate + Acetyl-CoA (R00235, EC 6.2.1.1). Catalysed by acetyl-CoA synthetase: acsA (QWY21_07170), QWY21_07235.
  Acetaldehyde <=> Acetate. Acetaldehyde + NAD+ + H2O <=> Acetate + NADH + H+ (R00710, EC 1.2.1.3). Catalysed by aldehyde dehydrogenase (NAD+): QWY21_13620.
  Acetaldehyde <=> Acetate. Acetaldehyde + NADP+ + H2O <=> Acetate + NADPH + H+ (R00711, EC 1.2.1.-). Catalysed by aldehyde dehydrogenase: QWY21_16885.
  (S)-Lactate <=> Pyruvate. (S)-Lactate + NAD+ <=> Pyruvate + NADH + H+ (R00703, EC 1.1.1.27). Catalysed by L-lactate dehydrogenase: QWY21_10655.
  Ethanol <=> Acetaldehyde. Ethanol + NAD+ <=> Acetaldehyde + NADH + H+ (R00754, EC 1.1.1.1). Catalysed by S-(hydroxymethyl)glutathione dehydrogenase / alcohol dehydrogenase: QWY21_16085, QWY21_17450.
  D-Glucose 1-phosphate <=> alpha-D-Glucose 6-phosphate (R00959, EC 5.4.2.2). Catalysed by phosphoglucomutase: QWY21_05755.
  D-Glucose => alpha-D-Glucose 6-phosphate. Protein N(pi)-phospho-L-histidine + D-Glucose <=> Protein histidine + alpha-D-Glucose 6-phosphate (R02738, EC 2.7.1.199). Catalysed by maltose/glucose PTS system EIICB component: QWY21_11260; glucose PTS system EIICBA or EIICB component: ptsG (QWY21_19105).
  Salicin 6-phosphate => beta-D-Glucose 6-phosphate. Salicin 6-phosphate + H2O <=> Salicyl alcohol + beta-D-Glucose 6-phosphate (R05134, EC 3.2.1.86). Catalysed by 6-phospho-beta-glucosidase: bglA (QWY21_03045).
  Arbutin 6-phosphate => beta-D-Glucose 6-phosphate. Arbutin 6-phosphate + H2O <=> Hydroquinone + beta-D-Glucose 6-phosphate (R05133, EC 3.2.1.86). Catalysed by 6-phospho-beta-glucosidase: bglA.

[Modules complete in this genome]
  Glycolysis, core module involving three-carbon compounds (M00002)
  Gluconeogenesis, oxaloacetate => fructose-6P (M00003)
  Glycolysis (Embden-Meyerhof pathway), glucose => pyruvate (M00001)
  Pyruvate oxidation, pyruvate => acetyl-CoA (M00307)
